Oropetium_20150105_04889 targets
Oropetium thomaeum, PlantRegMap

Method: promoter motif matches that lie in conserved elements or pass the FunTFBS conservation filter

Targets with a functional binding site (FunTFBS) (19):
Oropetium_20150105_23877, Oropetium_20150105_18130, Oropetium_20150105_08011, Oropetium_20150105_10901, Oropetium_20150105_09863, Oropetium_20150105_12562, Oropetium_20150105_08304, Oropetium_20150105_19071, Oropetium_20150105_21918, Oropetium_20150105_17749, Oropetium_20150105_14287, Oropetium_20150105_20302, Oropetium_20150105_22778, Oropetium_20150105_16015, Oropetium_20150105_07184, Oropetium_20150105_17181, Oropetium_20150105_17798, Oropetium_20150105_10466, Oropetium_20150105_09257

Targets with a motif in a conserved element (43):
Oropetium_20150105_04138, Oropetium_20150105_12041, Oropetium_20150105_16528, Oropetium_20150105_11181, Oropetium_20150105_10341, Oropetium_20150105_09330, Oropetium_20150105_01184, Oropetium_20150105_22607, Oropetium_20150105_20158, Oropetium_20150105_18803, Oropetium_20150105_11797, Oropetium_20150105_14920, Oropetium_20150105_13163, Oropetium_20150105_00014, Oropetium_20150105_04585, Oropetium_20150105_18466, Oropetium_20150105_14921, Oropetium_20150105_16527, Oropetium_20150105_16538, Oropetium_20150105_19814, Oropetium_20150105_17185, Oropetium_20150105_09332, Oropetium_20150105_06834, Oropetium_20150105_19499, Oropetium_20150105_20053,
Oropetium_20150105_17997, Oropetium_20150105_13424, Oropetium_20150105_25295, Oropetium_20150105_27995, Oropetium_20150105_18657, Oropetium_20150105_14054, Oropetium_20150105_01786, Oropetium_20150105_04376, Oropetium_20150105_20626, Oropetium_20150105_02225, Oropetium_20150105_00358, Oropetium_20150105_22790, Oropetium_20150105_01121, Oropetium_20150105_26652, Oropetium_20150105_26172, Oropetium_20150105_17559, Oropetium_20150105_06399, Oropetium_20150105_11134
